Type IVB secretion/DNA transfer system in Lacibacter sediminis S13-6-22

Genome GCF_014168535.1 (Bacteroidota); 1 of 7 orthologous groups present.

- DotG, Type IVB secretion/DNA transfer system protein DotG/IcmE, contains pentapeptide repeats (COG1357): H4075_RS03640 (WP_182804245.1, 190 aa)
Not found in this genome: DotC (COG6034), DotD (COG6035), DotE (COG6036), DotF (COG6037), DotH (COG6038), DotN (COG6039)
